# Protein biosynthesis > organelle machinery > plastidial ribosome > plastidial ribosome-associated proteins > ribosome biogenesis factor (RBF1)

Organism: Phyllostachys edulis
Source: MapMan bin assignment (PLAZA 5.0)

Genes assigned to this bin (1):
- PH02Gene12996

Identifier: 17.7.2.3.6
Parent bin: Protein biosynthesis > organelle machinery > plastidial ribosome > plastidial ribosome-associated proteins
